Organism: Brassica oleracea
Source: MapMan bin assignment (PLAZA 5.0)

Genes assigned to this bin (1):
- BolC3t19140H

MapMan bin: Protein homeostasis > ubiquitin-proteasome system > membrane-associated protein degradation > chloroplast-associated protein degradation (CHLORAD) > protein retrotranslocase (SP2)
Identifier: 19.2.4.3.2
Parent bin: Protein homeostasis > ubiquitin-proteasome system > membrane-associated protein degradation > chloroplast-associated protein degradation (CHLORAD)
